Organism: Spirodela polyrhiza
Source: MapMan bin assignment (MapMan store resource 545)

Genes assigned to this bin (1):
- spipo7g0024300

MapMan bin: Lipid metabolism > lipid-A biosynthesis > tetra-acyl-disaccharide kinase (LpxK)
Identifier: 5.6.5
Parent bin: Lipid metabolism > lipid-A biosynthesis
